Organism: Physcomitrium patens
Source: MapMan bin assignment (PLAZA 5.0)

Genes assigned to this bin (2):
- LOC112275206 (acetolactate synthase small subunit 2, chloroplastic)
- Pp3c21_6120

MapMan bin: Amino acid metabolism > biosynthesis > aspartate family > aspartate-derived amino acids > isoleucine > acetolactate synthase complex > regulatory subunit
Identifier: 4.1.2.2.8.3.2
Parent bin: Amino acid metabolism > biosynthesis > aspartate family > aspartate-derived amino acids > isoleucine > acetolactate synthase complex
